Beta oxidation of butanoyl-CoA to acetyl-CoA

Organism: Rattus norvegicus
Source: Reactome R-RNO-77352; GO: fatty acid beta-oxidation (GO:0006635)

Inferred computationally, by protein orthology, from the curated human pathway; names of forms and residue numbers follow that pathway's proteins.

Parent pathway: mitochondrial fatty acid beta-oxidation of saturated fatty acids

Steps in order:

Step 1. Butanoyl-CoA+FAD => Crotonoyl-CoA+FADH2
Inputs: FAD + BT-CoA + H+
Outputs: Crotonoyl-CoA + FADH2
Compartment: mitochondrial matrix
Catalyst: ACADS tetramer, acyl-CoA dehydrogenase activity (EC 1.3.99.3)
Where:
  BT-CoA = butyryl-CoA(4-)
  ACADS tetramer = complex of 4 ACADS
Evidence (PubMed): 3597357, 13295225
Follows, from another pathway: 3-oxohexanoyl-CoA + CoA => butanoyl-CoA + acetyl-CoA (in Beta oxidation of hexanoyl-CoA to butanoyl-CoA)
Followed by: step 2
Leads on, in another pathway, to: Reducing equivalents from beta-oxidation of fatty acids transfer to ETF (in Respiratory electron transport)

Step 2. Crotonoyl-CoA+H2O => (S)-3-Hydroxybutanoyl-CoA
Inputs: H2O + Crotonoyl-CoA
Outputs: 3HB-CoA
Compartment: mitochondrial matrix
Catalyst: ECHS1 hexamer, enoyl-CoA hydratase activity (active unit: ECHS1) (EC 4.2.1.17)
Where:
  3HB-CoA = (S)-3-hydroxybutanoyl-CoA(4-)
  ECHS1 hexamer = complex of 6 ECHS1
Evidence (PubMed): 13295248
Follows, from another pathway: glutaryl-CoA + FAD => crotonyl-CoA + FADH2 + CO2 (in Lysine catabolism)
Followed by: step 3

Step 3. (S)-Hydroxybutanoyl-CoA+NAD => Acetoacetyl-CoA+NADH+H
Inputs: NAD + 3HB-CoA
Outputs: NADH + ACA-CoA + H+
Compartment: mitochondrial matrix
Catalyst: HADH dimer, (3S)-3-hydroxyacyl-CoA dehydrogenase (NAD+) activity (EC 1.1.1.35)
Where:
  ACA-CoA = acetoacetyl-CoA(4-)
  HADH dimer = complex of 2 HADH
Evidence (PubMed): 10231530, 8687463
Leads on, in another pathway, to: NADH enters the respiratory chain at Complex I (in Respiratory electron transport)

Genes (3): Acads, Echs1, Hadh